# Cell cycle organisation > mitosis and meiosis > meiotic recombination > meiotic crossover > RTR Holliday junction dissolution complex > non-catalytic accessory component RMI2

Organism: Sorghum bicolor
Source: MapMan bin assignment (PLAZA 5.0)

Genes assigned to this bin (1):
- LOC8054165 (recQ-mediated genome instability protein 2)

Identifier: 13.3.5.5.3.4
Parent bin: Cell cycle organisation > mitosis and meiosis > meiotic recombination > meiotic crossover > RTR Holliday junction dissolution complex
